N-acetylneuraminate degradation in Liquorilactobacillus cacaonum DSM 21116

Class: Amino-sugar metabolism. Proteins placed by automatic annotation (unreviewed entries).

Sub-pathway: D-fructose 6-phosphate from N-acetylneuraminate
Step 5 of 5: glucosamine-6-phosphate deaminase (EC 3.5.99.6). Genes: nagB (FC80_GL000025, A0A0R2CYA4)
  alpha-D-glucosamine 6-phosphate + H2O = beta-D-fructose 6-phosphate + NH4(+) [RHEA:12172]
